Neisseria gonorrhoeae RIVM0610
==============================

Carbohydrate-active enzymes of this genome, by CAZy family (locus or protein name [GenBank protein]).
Taxonomy ID: 485
Lineage: cellular organisms; Bacteria; Pseudomonadati; Pseudomonadota; Betaproteobacteria; Neisseriales; Neisseriaceae; Neisseria
Glycoside Hydrolases (GH) in 11 proteins; GlycosylTransferases (GT) in 21 proteins; Carbohydrate Esterases (CE) in 1 proteins; Carbohydrate-Binding Modules (CBM) in 3 proteins

GH3
  BZG33_00815 [ASQ70481.1]
GH23
  BZG33_03895 [ASQ70972.1]
  BZG33_12890 [ASQ72397.1]
GH23+CBM50+CBM50
  BZG33_06570 [ASQ71387.1]
GH65
  BZG33_09190 (fragment) [ASQ71810.1]
  BZG33_09195 (fragment) [ASQ71811.1]
GH102
  BZG33_10590 [ASQ72034.1]
GH103
  BZG33_06480 [ASQ71369.1]
GH104
  BZG33_05420 [ASQ71198.1]
GHnc
  BZG33_05525 [ASQ71217.1]
  BZG33_10310 [ASQ71993.1]
GT2
  BZG33_13015 (fragment) [ASQ72419.1]
  BZG33_13020 (fragment) [ASQ72420.1]
  BZG33_07885 [ASQ71600.1]
GT4
  BZG33_03055 (fragment) [ASQ70848.1]
  BZG33_07890 [ASQ71601.1]
  BZG33_03050 (fragment) [ASQ70847.1]
  BZG33_03060 (fragment) [ASQ70849.1]
GT8
  BZG33_13010 (fragment) [ASQ72672.1]
  BZG33_13005 (fragment) [ASQ72418.1]
GT9
  BZG33_11300 [ASQ72148.1]
  BZG33_04155 [ASQ71007.1]
GT19
  BZG33_12295 [ASQ72304.1]
GT25
  BZG33_13025 [ASQ72421.1]
  BZG33_13000 [ASQ72417.1]
GT28
  BZG33_08960 [ASQ71776.1]
GT30
  BZG33_11405 [ASQ72167.1]
GT51
  BZG33_09405 [ASQ71848.1]
  BZG33_00620 [ASQ70448.1]
GT52
  BZG33_03585 [ASQ70925.1]
GT104
  BZG33_04435 [ASQ72518.1]
GT119
  BZG33_08965 [ASQ72611.1]
CE11
  BZG33_10515 [ASQ72023.1]
CBM50
  BZG33_11725 [ASQ72212.1]
  BZG33_03770 [ASQ70954.1]